A KEGG organism pathway
Organism: Saxibacter everestensis (Prokaryotes > Bacteria > Actinomycetota > Saxibacter)
Derived from the reference map by orthology, which does not show that the pathway is active here.

## Genes
- LWF01_08535: anthranilate synthase component I [K01657; EC 4.1.3.27]
- LWF01_05810: 3-deoxy-7-phosphoheptulonate synthase class II [K01626; EC 2.5.1.54]
- LWF01_06425: response regulator transcription factor [K07667]
- LWF01_13105: APC family permease [K20265]
- LWF01_15415: ABC transporter substrate-binding protein [K02055]
- LWF01_15470: ABC transporter substrate-binding protein [K02055]
- LWF01_15775: extracellular solute-binding protein [K02055]
- LWF01_16465: ABC transporter substrate-binding protein [K02055]
- LWF01_18410: ABC transporter substrate-binding protein [K02055]
- LWF01_15405: ABC transporter permease [K02053]
- LWF01_15495: ABC transporter permease [K02053]
- LWF01_15760: ABC transporter permease [K02053]
- LWF01_16455: ABC transporter permease [K02053]
- LWF01_18420: ABC transporter permease [K02053]
- LWF01_15410: ABC transporter permease [K02054]
- LWF01_15500: ABC transporter permease [K02054]
- LWF01_15765: ABC transporter permease [K02054]
- LWF01_16460: ABC transporter permease [K02054]
- LWF01_18415: ABC transporter permease [K02054]
- LWF01_15400: ABC transporter ATP-binding protein [K02052]
- LWF01_15505: ABC transporter ATP-binding protein [K02052]
- LWF01_15770: ABC transporter ATP-binding protein [K02052]
- LWF01_16450: ABC transporter ATP-binding protein [K02052]
- LWF01_18425: ABC transporter ATP-binding protein [K02052]
- LWF01_04210: ABC transporter substrate-binding protein [K01999]
- LWF01_08400: branched-chain amino acid ABC transporter substrate-binding protein [K01999]
- LWF01_08405: ABC transporter substrate-binding protein [K01999]
- LWF01_16020: branched-chain amino acid ABC transporter substrate-binding protein [K01999]
- LWF01_04205: branched-chain amino acid ABC transporter permease [K01997]
- LWF01_08395: branched-chain amino acid ABC transporter permease [K01997]
- LWF01_08410: branched-chain amino acid ABC transporter permease [K01997]
- LWF01_16015: branched-chain amino acid ABC transporter permease [K01997]
- LWF01_04200: ATP-binding cassette domain-containing protein [K01995]
- LWF01_08390: branched-chain amino acid ABC transporter permease [K01998]
- LWF01_08415: branched-chain amino acid ABC transporter permease [K01998]
- LWF01_16010: branched-chain amino acid ABC transporter permease [K01998]
- LWF01_08385: ABC transporter ATP-binding protein [K01995]
- LWF01_08420: ABC transporter ATP-binding protein [K01995]
- LWF01_16005: ABC transporter ATP-binding protein [K01995]
- LWF01_04195: ABC transporter ATP-binding protein [K01996]
- LWF01_08380: ABC transporter ATP-binding protein [K01996]
- LWF01_08425: ABC transporter ATP-binding protein [K01996]
- LWF01_16000: ABC transporter ATP-binding protein [K01996]
- LWF01_07070: AMP-dependent synthetase/ligase [K01897; EC 6.2.1.3]
- LWF01_09230: AMP-dependent synthetase/ligase [K01897; EC 6.2.1.3]
- LWF01_11335: long-chain fatty acid--CoA ligase [K01897; EC 6.2.1.3]
- LWF01_13315: Crp/Fnr family transcriptional regulator [K10914]
- ribD (LWF01_06645): (GenBank) bifunctional diaminohydroxyphosphoribosylaminopyrimidine deaminase/5-amino-6-(5-phosphoribosylamino)uracil reductase RibD [K11752; EC 3.5.4.26, 1.1.1.193]
- LWF01_10515: ABC transporter ATP-binding protein [K10823]
- LWF01_00460: ABC transporter substrate-binding protein [K02035]
- LWF01_00835: ABC transporter substrate-binding protein [K02035]
- LWF01_04260: ABC transporter substrate-binding protein [K02035]
- LWF01_11700: ABC transporter substrate-binding protein [K02035]
- LWF01_14205: ABC transporter substrate-binding protein [K02035]
- LWF01_14395: ABC transporter substrate-binding protein [K02035]
- LWF01_15360: peptide ABC transporter substrate-binding protein [K02035]
- LWF01_15520: ABC transporter substrate-binding protein [K02035]
- LWF01_16115: ABC transporter substrate-binding protein [K02035]
- LWF01_16215: TIGR04028 family ABC transporter substrate-binding protein [K02035]
- LWF01_00465: ABC transporter permease [K02033]
- LWF01_00830: ABC transporter permease [K02033]
- LWF01_04255: ABC transporter permease [K02033]
- LWF01_11695: ABC transporter permease [K02033]
- LWF01_14210: ABC transporter permease subunit [K02033]
- LWF01_14390: ABC transporter permease [K02033]
- LWF01_15355: ABC transporter permease [K02033]
- LWF01_15525: ABC transporter permease [K02033]
- LWF01_16110: ABC transporter permease [K02033]
- LWF01_16210: ABC transporter permease [K02033]
- LWF01_00470: ABC transporter permease [K02034]
- LWF01_00825: ABC transporter permease [K02034]
- LWF01_04250: ABC transporter permease [K02034]
- LWF01_11690: ABC transporter permease [K02034]
- LWF01_14385: ABC transporter permease [K02034]
- LWF01_15350: ABC transporter permease [K02034]
- LWF01_15530: ABC transporter permease [K02034]
- LWF01_16105: dipeptide/oligopeptide/nickel ABC transporter permease/ATP-binding protein [K02031]
- LWF01_16205: ABC transporter permease [K02034]
- LWF01_00475: ABC transporter ATP-binding protein [K02031]
- LWF01_00820: ABC transporter ATP-binding protein [K02031]
- LWF01_14380: ABC transporter ATP-binding protein [K02031]
- LWF01_15345: ABC transporter ATP-binding protein [K02031]
- LWF01_15535: ABC transporter ATP-binding protein [K02031]
- LWF01_16200: ABC transporter ATP-binding protein [K02031]
- LWF01_15540: ATP-binding cassette domain-containing protein [K02032]
- LWF01_16100: ABC transporter ATP-binding protein [K02032]
- LWF01_01985: S8 family peptidase [K14645; EC 3.4.21.-]
- secE (LWF01_12480): (GenBank) preprotein translocase subunit SecE [K03073]
- secG (LWF01_08270): (GenBank) preprotein translocase subunit SecG [K03075]
- secY (LWF01_12250): (GenBank) preprotein translocase subunit SecY [K03076]
- yajC (LWF01_08820): (GenBank) preprotein translocase subunit YajC [K03210]
- secA2 (LWF01_07640): (GenBank) accessory Sec system translocase SecA2 [K03070; EC 7.4.2.8]
- secA (LWF01_11150): (GenBank) preprotein translocase subunit SecA [K03070; EC 7.4.2.8]
- ftsY (LWF01_04655): (GenBank) signal recognition particle-docking protein FtsY [K03110]
- ffh (LWF01_04670): (GenBank) signal recognition particle protein [K03106; EC 3.6.5.4]

The pathway described above: Quorum sensing - Saxibacter everestensis
KEGG pathway sevr02024
Class: Cellular Processes > Cellular community - prokaryotes

Quorum sensing (QS) is a regulatory system that allows bacteria to share information about cell density and adjust gene expression accordingly. All QS bacteria produce and release chemical signal molecules called autoinducers (AIs) that increase in concentration as a function of cell density. The most commonly studied AIs belong to one of the following three categories: acylated homoserine lactones, also referred to as AI-1, used by Gram-negative bacteria; peptide signals, used by Gram-positive bacteria; and AI-2, used by both Gram-negative and Gram-positive bacteria. QS can be divided into at least 4 steps: production of AIs by the bacterial cell; release of AIs, either actively or passively, into the surrounding environment; recognition of AIs by specific receptors; and leading to changes in gene regulation once they exceed a threshold concentration. The processes controlled by QS include virulence, competence, conjugation, antibiotic production, motility, sporulation, and biofilm formation.
